Reactions with no subsystem in Lelliottia amnigena (part 4 of 4)
Subsystem of Lelliottia_amnigena_S16_bc16__testmultiplegenomes_RAST_fbamodel_SEED_model (TheMEMOLab/SalmonMicrobialGenomeAtlas_SMGA), a genome-scale metabolic model of Lelliottia amnigena. It holds 377 reactions and 316 genes.

277. 1,6-anhydrous-N-Acetylmuramate kinase (rxn08136_c0)
   H2O + ATP + 1,6-anhydrous-N-Acetylmuramate => ADP + MurNAc 6-phosphate  (cytosol_0)
   Genes: Lelliottia_amnigena_S16_bc16__testmultiplegenomes.RAST.CDS.402

278. anhydrous-N-Acetylmuramyl-tetrapeptide amidase (rxn08124_c0)
   H2O + 1,6-anhydrous-N-Acetylmuramyl-tetrapeptide <=> L-alanine-D-glutamate-meso-2,6-diaminoheptanedioate-D-alanine + 1,6-anhydrous-N-Acetylmuramate  (cytosol_0)
   Genes: (Lelliottia_amnigena_S16_bc16__testmultiplegenomes.RAST.CDS.928 or Lelliottia_amnigena_S16_bc16__testmultiplegenomes.RAST.CDS.1659) or (Lelliottia_amnigena_S16_bc16__testmultiplegenomes.RAST.CDS.928 or Lelliottia_amnigena_S16_bc16__testmultiplegenomes.RAST.CDS.3398 or Lelliottia_amnigena_S16_bc16__testmultiplegenomes.RAST.CDS.3796 or Lelliottia_amnigena_S16_bc16__testmultiplegenomes.RAST.CDS.1993)

279. UDP-N-acetylmuramate:L-alanyl-gamma-D-glutamyl-meso-diaminopimelate-D-alanine ligase (rxn09360_c0)
   ATP + UDP-MurNAc + L-alanine-D-glutamate-meso-2,6-diaminoheptanedioate-D-alanine => ADP + Phosphate + H+ + UDP-N-acetylmuramoyl-L-alanyl-D-gamma-glutamyl-meso-2,6-diaminopimelate-D-alanine  (cytosol_0)
   Genes: Lelliottia_amnigena_S16_bc16__testmultiplegenomes.RAST.CDS.1919

280. isohexadecanoyl-Diacylglycerol kinase (rxn10258_c0), EC 2.7.1.107
   ATP + 1,2-Diisohexadecanoyl-sn-glycerol => ADP + 1,2-diisohexadecanoyl-sn-glycerol 3-phosphate  (cytosol_0)
   Genes: Lelliottia_amnigena_S16_bc16__testmultiplegenomes.RAST.CDS.2107

281. isohexadecanoyl-phosphatidate cytidylyltransferase (rxn10225_c0), EC 2.7.7.41
   CTP + 1,2-diisohexadecanoyl-sn-glycerol 3-phosphate => PPi + H+ + CDP-1,2-diisohexadecanoylglycerol  (cytosol_0)
   Genes: Lelliottia_amnigena_S16_bc16__testmultiplegenomes.RAST.CDS.1592 or Lelliottia_amnigena_S16_bc16__testmultiplegenomes.RAST.CDS.1593

282. Lysophospholipase L2 (2-acylglycerophosphoglycerol, n-C14:1) (rxn08847_c0), EC 3.1.1.5
   H2O + 2-Acyl-sn-glycero-3-phosphoglycerol tetradec-7-enoyl => H+ + Glycerophosphoglycerol + tetradecenoate  (cytosol_0)
   Genes: Lelliottia_amnigena_S16_bc16__testmultiplegenomes.RAST.CDS.2602

283. diacylglycerol kinase (n-C18:0) (rxn08299_c0), EC 2.7.1.107
   ATP + 1,2-Diacyl-sn-glycerol dioctadecanoyl => ADP + 1,2-dioctadecanoyl-sn-glycerol 3-phosphate  (cytosol_0)
   Genes: Lelliottia_amnigena_S16_bc16__testmultiplegenomes.RAST.CDS.2107

284. CDP-diacylglycerol synthetase (n-C18:0) (rxn08311_c0), EC 2.7.7.41
   CTP + 1,2-dioctadecanoyl-sn-glycerol 3-phosphate => PPi + H+ + CDP-1,2-dioctadecanoylglycerol  (cytosol_0)
   Genes: Lelliottia_amnigena_S16_bc16__testmultiplegenomes.RAST.CDS.1592 or Lelliottia_amnigena_S16_bc16__testmultiplegenomes.RAST.CDS.1593

285. CDP-Diacylglycerol pyrophostatase (n-C18:0) (rxn08204_c0), EC 3.6.1.26
   H2O + CDP-1,2-dioctadecanoylglycerol => CMP + H+ + 1,2-dioctadecanoyl-sn-glycerol 3-phosphate  (cytosol_0)
   Genes: Lelliottia_amnigena_S16_bc16__testmultiplegenomes.RAST.CDS.2512

286. NADH:hydrogen-peroxide oxidoreductase (rxn00066_c0), EC 1.11.1.1
   NADH + H2O2 + H+ => 2 H2O + NAD  (cytosol_0)
   Genes: Lelliottia_amnigena_S16_bc16__testmultiplegenomes.RAST.CDS.1194 or (Lelliottia_amnigena_S16_bc16__testmultiplegenomes.RAST.CDS.1193 or Lelliottia_amnigena_S16_bc16__testmultiplegenomes.RAST.CDS.1192 or Lelliottia_amnigena_S16_bc16__testmultiplegenomes.RAST.CDS.1191)

287. FMNH2-dependent monooxygenase (butanesulfonate) (rxn08470_c0), EC 1.14.14.5
   O2 + FMNH2 + butanesulfonate => H2O + FMN + H+ + Sulfite + Butanal  (cytosol_0)
   Genes: Lelliottia_amnigena_S16_bc16__testmultiplegenomes.RAST.CDS.840

288. 1-Deoxy-D-xylulose kinase (rxn08380_c0), EC 2.7.1.-
   ATP + 1-Deoxy-D-xylulose => ADP + H+ + 1-deoxy-D-xylulose5-phosphate  (cytosol_0)
   Genes: Lelliottia_amnigena_S16_bc16__testmultiplegenomes.RAST.CDS.2211

289. 3-Phospho-D-glyceroyl phosphate phosphohydrolase (rxn01103_c0), EC 3.6.1.7
   H2O + 1,3-Bisphospho-D-glycerate => Phosphate + H+ + 3-Phosphoglycerate  (cytosol_0)
   Genes: Lelliottia_amnigena_S16_bc16__testmultiplegenomes.RAST.CDS.3482 or Lelliottia_amnigena_S16_bc16__testmultiplegenomes.RAST.CDS.810

290. Arbutin 6-phosphate glucohydrolase (rxn08025_c0), EC 3.2.1.86
   H2O + Arbutin-6P <=> D-glucose-6-phosphate + Quinol  (cytosol_0)
   Genes: Lelliottia_amnigena_S16_bc16__testmultiplegenomes.RAST.CDS.3324 or Lelliottia_amnigena_S16_bc16__testmultiplegenomes.RAST.CDS.989 or Lelliottia_amnigena_S16_bc16__testmultiplegenomes.RAST.CDS.3762 or Lelliottia_amnigena_S16_bc16__testmultiplegenomes.RAST.CDS.2350 or Lelliottia_amnigena_S16_bc16__testmultiplegenomes.RAST.CDS.4040 or Lelliottia_amnigena_S16_bc16__testmultiplegenomes.RAST.CDS.3478 or Lelliottia_amnigena_S16_bc16__testmultiplegenomes.RAST.CDS.2608

291. 13-methyl-3-hydroxy-tetra-decanoyl-ACP hydro-lyase (rxn05402_c0), EC 4.2.1.0
   13-methyl-3-hydroxy-tetra-decanoyl-ACP <=> H2O + 13-methyl-trans-tetra-dec-2-enoyl-ACP  (cytosol_0)
   Genes: Lelliottia_amnigena_S16_bc16__testmultiplegenomes.RAST.CDS.825

292. 13-methyl-trans-tetra-dec-2-enoyl-ACP:NAD+ oxidoreductase (A-specific) (rxn05443_c0), EC 1.3.1.0
   NADH + H+ + 13-methyl-trans-tetra-dec-2-enoyl-ACP => NAD + 13-methyl-tetra-decanoyl-ACP  (cytosol_0)
   Genes: Lelliottia_amnigena_S16_bc16__testmultiplegenomes.RAST.CDS.4715

293. 6 phospho beta glucosidase (rxn09992_c0)
   H2O + Salicin-6P => D-glucose-6-phosphate + Saligenin  (cytosol_0)
   Genes: Lelliottia_amnigena_S16_bc16__testmultiplegenomes.RAST.CDS.989 or Lelliottia_amnigena_S16_bc16__testmultiplegenomes.RAST.CDS.3762 or Lelliottia_amnigena_S16_bc16__testmultiplegenomes.RAST.CDS.3324 or Lelliottia_amnigena_S16_bc16__testmultiplegenomes.RAST.CDS.2608 or Lelliottia_amnigena_S16_bc16__testmultiplegenomes.RAST.CDS.3478 or Lelliottia_amnigena_S16_bc16__testmultiplegenomes.RAST.CDS.2350 or Lelliottia_amnigena_S16_bc16__testmultiplegenomes.RAST.CDS.4040

294. isoheptadecanoyl-Diacylglycerol kinase (rxn10253_c0), EC 2.7.1.107
   ATP + 1,2-Diisoheptadecanoyl-sn-glycerol <=> ADP + 1,2-diisoheptadecanoyl-sn-glycerol 3-phosphate  (cytosol_0)
   Genes: Lelliottia_amnigena_S16_bc16__testmultiplegenomes.RAST.CDS.2107

295. isoheptadecanoyl-phosphatidate cytidylyltransferase (rxn10220_c0), EC 2.7.7.41
   CTP + 1,2-diisoheptadecanoyl-sn-glycerol 3-phosphate => PPi + H+ + CDP-1,2-diisoheptadecanoylglycerol  (cytosol_0)
   Genes: Lelliottia_amnigena_S16_bc16__testmultiplegenomes.RAST.CDS.1592 or Lelliottia_amnigena_S16_bc16__testmultiplegenomes.RAST.CDS.1593

296. 3-hydroxyacyl-[acyl-carrier-protein] dehydratase (n-C18:0) (rxn07979_c0), EC 4.2.1.61
   R-3-Hydroxyoctadecanoyl-acyl-carrierprotein- <=> H2O + trans-octadec-2-enoyl-[acyl-carrier protein]  (cytosol_0)
   Genes: Lelliottia_amnigena_S16_bc16__testmultiplegenomes.RAST.CDS.1586 or Lelliottia_amnigena_S16_bc16__testmultiplegenomes.RAST.CDS.1587

297. enoyl-[acyl-carrier-protein] reductase (NADH) (n-C18:0) (rxn08396_c0), EC 1.3.1.9
   NADH + H+ + trans-octadec-2-enoyl-[acyl-carrier protein] <=> NAD + Octadecanoyl-ACP  (cytosol_0)
   Genes: Lelliottia_amnigena_S16_bc16__testmultiplegenomes.RAST.CDS.4715

298. 10-methyl-3-hydroxy-dodecanoyl-ACP hydro-lyase (rxn05373_c0), EC 4.2.1.0
   10-methyl-3-hydroxy-dodecanoyl-ACP <=> H2O + 10-methyl-trans-dodec-2-enoyl-ACP  (cytosol_0)
   Genes: (Lelliottia_amnigena_S16_bc16__testmultiplegenomes.RAST.CDS.1587 or Lelliottia_amnigena_S16_bc16__testmultiplegenomes.RAST.CDS.1586) or Lelliottia_amnigena_S16_bc16__testmultiplegenomes.RAST.CDS.825

299. 10-methyl-trans-dodec-2-enoyl-ACP:NAD+ oxidoreductase (A-specific) (rxn05436_c0), EC 1.3.1.0
   NADH + H+ + 10-methyl-trans-dodec-2-enoyl-ACP => NAD + 10-methyl-dodecanoyl-ACP  (cytosol_0)
   Genes: Lelliottia_amnigena_S16_bc16__testmultiplegenomes.RAST.CDS.4715

300. 3-Oxooctodecanoyl-ACP:malonyl-[acyl-carrier-protein] C-acyltransferase (decarboxylating) (rxn05460_c0), EC 2.3.1.0
   hexadecanoyl-acp + Malonyl-acyl-carrierprotein- => CO2 + ACP + 3-Oxooctodecanoyl-ACP  (cytosol_0)
   Genes: Lelliottia_amnigena_S16_bc16__testmultiplegenomes.RAST.CDS.3875 or Lelliottia_amnigena_S16_bc16__testmultiplegenomes.RAST.CDS.668

301. 3-Hydroxyoctodecanoyl-ACP:NADP+ oxidoreductase (rxn05461_c0), EC 1.1.1.0
   NADPH + H+ + 3-Oxooctodecanoyl-ACP <=> NADP + 3-Hydroxyoctodecanoyl-ACP  (cytosol_0)
   Genes: Lelliottia_amnigena_S16_bc16__testmultiplegenomes.RAST.CDS.670

302. trans-Octodec-2-enoyl-ACP hydro-lyase (rxn05462_c0), EC 4.2.1.0
   3-Hydroxyoctodecanoyl-ACP <=> H2O + trans-Octodec-2-enoyl-ACP  (cytosol_0)
   Genes: Lelliottia_amnigena_S16_bc16__testmultiplegenomes.RAST.CDS.1587 or Lelliottia_amnigena_S16_bc16__testmultiplegenomes.RAST.CDS.1586

303. isopentadecanoyl-lipoteichoic acid synthesis (n=24), linked, N-acetylglucosamine substituted (rxn10313_c0), EC 2.7.8.-
   24 UDP-N-acetylglucosamine + Isopentadecanoyllipoteichoic acid (n=24), linked, unsubstituted <=> 24 UDP + Isopentadecanoyllipoteichoic acid (n=24), linked, N-acetyl-D-glucosamine  (cytosol_0)
   Genes: Lelliottia_amnigena_S16_bc16__testmultiplegenomes.RAST.CDS.2570 or Lelliottia_amnigena_S16_bc16__testmultiplegenomes.RAST.CDS.2569

304. rxn04132 (rxn04132_c0)
   H2O + 5-Hydroxyisourate => CO2 + H+ + (R)-Allantoin  (cytosol_0)
   Genes: unknown gene

305. nitric oxide, NAD(P)H2:oxygen oxidoreductase (rxn03990_c0), EC 1.14.12.17
   NADH + 2 O2 + 2 NO => NAD + H+ + 2 Nitrate  (cytosol_0)
   Genes: Lelliottia_amnigena_S16_bc16__testmultiplegenomes.RAST.CDS.3710

306. anteisopentadecanoyl-Diacylglycerol kinase (rxn10257_c0), EC 2.7.1.107
   ATP + 1,2-Dianteisopentadecanoyl-sn-glycerol <=> ADP + 1,2-dianteisopentadecanoyl-sn-glycerol 3-phosphate  (cytosol_0)
   Genes: Lelliottia_amnigena_S16_bc16__testmultiplegenomes.RAST.CDS.2107

307. anteisopentadecanoyl-phosphatidate cytidylyltransferase (rxn10224_c0), EC 2.7.7.41
   CTP + 1,2-dianteisopentadecanoyl-sn-glycerol 3-phosphate => PPi + H+ + CDP-1,2-dianteisopentadecanoylglycerol  (cytosol_0)
   Genes: Lelliottia_amnigena_S16_bc16__testmultiplegenomes.RAST.CDS.1592 or Lelliottia_amnigena_S16_bc16__testmultiplegenomes.RAST.CDS.1593

308. FMN-dependent monooxygenase (taurine) (rxn05737_c0), EC 1.14.14.5
   O2 + Taurine + FMNH2 => H2O + FMN + H+ + Sulfite + Aminoacetaldehyde  (cytosol_0)
   Genes: Lelliottia_amnigena_S16_bc16__testmultiplegenomes.RAST.CDS.840

309. 9-methyl-3-hydroxy-decanoyl-ACP hydro-lyase (rxn05394_c0), EC 4.2.1.0
   9-methyl-3-hydroxy-decanoyl-ACP <=> H2O + 9-methyl-trans-dec-2-enoyl-ACP  (cytosol_0)
   Genes: Lelliottia_amnigena_S16_bc16__testmultiplegenomes.RAST.CDS.825

310. 9-methyl-trans-dec-2-enoyl-ACP:NAD+ oxidoreductase (A-specific) (rxn05441_c0), EC 1.3.1.0
   NADH + H+ + 9-methyl-trans-dec-2-enoyl-ACP => NAD + 9-methyl-decanoyl-ACP  (cytosol_0)
   Genes: Lelliottia_amnigena_S16_bc16__testmultiplegenomes.RAST.CDS.4715

311. Lysophospholipase L2 (2-acylglycerophosphoethanolamine, n-C14:1) (rxn08840_c0), EC 3.1.1.5
   H2O + 2-Acyl-sn-glycero-3-phosphoethanolamine tetradec-7-enoyl => H+ + Glycerophosphoethanolamine + tetradecenoate  (cytosol_0)
   Genes: Lelliottia_amnigena_S16_bc16__testmultiplegenomes.RAST.CDS.2602

312. FACOAL140(ISO) (rxn05247_c0), EC 6.2.1.3
   ATP + CoA + fa1 => PPi + AMP + fa1coa  (cytosol_0)
   Genes: Lelliottia_amnigena_S16_bc16__testmultiplegenomes.RAST.CDS.350 or Lelliottia_amnigena_S16_bc16__testmultiplegenomes.RAST.CDS.4511 or Lelliottia_amnigena_S16_bc16__testmultiplegenomes.RAST.CDS.351

313. malonate carboxy lyase biotin independentbiotin dependent (rxn12206_c0), EC 4.1.1.88, 4.1.1.89
   H+ + Malonate => CO2 + Acetate  (cytosol_0)
   Genes: Lelliottia_amnigena_S16_bc16__testmultiplegenomes.RAST.CDS.2826 or Lelliottia_amnigena_S16_bc16__testmultiplegenomes.RAST.CDS.2823 or Lelliottia_amnigena_S16_bc16__testmultiplegenomes.RAST.CDS.2825 or Lelliottia_amnigena_S16_bc16__testmultiplegenomes.RAST.CDS.2827

314. FMNH2-dependent monooxygenase (ethanesulfonate) (rxn08469_c0)
   O2 + FMNH2 + ethanesulfonate => H2O + FMN + H+ + Acetaldehyde + Sulfite  (cytosol_0)
   Genes: Lelliottia_amnigena_S16_bc16__testmultiplegenomes.RAST.CDS.840

315. nitric oxide, NADPH2:oxygen oxidoreductase (rxn03991_c0), EC 1.14.12.17
   NADPH + 2 O2 + 2 NO => NADP + H+ + 2 Nitrate  (cytosol_0)
   Genes: Lelliottia_amnigena_S16_bc16__testmultiplegenomes.RAST.CDS.3710

316. PPTT (rxn03892_c0), EC 2.5.1.-, 2.5.1.33
   Isopentenyldiphosphate + pendp => PPi + H+ + all-trans-Hexaprenyl diphosphate  (cytosol_0)
   Genes: Lelliottia_amnigena_S16_bc16__testmultiplegenomes.RAST.CDS.2995

317. trans-hexaprenyltranstransferase (rxn03891_c0), EC 2.5.1.-, 2.5.1.30
   Isopentenyldiphosphate + all-trans-Hexaprenyl diphosphate => PPi + H+ + all-trans-Heptaprenyl diphosphate  (cytosol_0)
   Genes: Lelliottia_amnigena_S16_bc16__testmultiplegenomes.RAST.CDS.2995

318. 4-methyl-trans-pent-2-enoyl-ACP:NAD+ oxidoreductase (A-specific) (rxn05445_c0), EC 1.3.1.0
   NADH + H+ + 4-methyl-trans-pent-2-enoyl-ACP => NAD + 4-methyl-pentanoyl-ACP  (cytosol_0)
   Genes: Lelliottia_amnigena_S16_bc16__testmultiplegenomes.RAST.CDS.4715

319. 12-methyl-trans-tridec-2-enoyl-ACP:NAD+ oxidoreductase (A-specific) (rxn05449_c0), EC 1.3.1.0
   NADH + H+ + 12-methyl-trans-tridec-2-enoyl-ACP => NAD + 12-methyl-tridecanoyl-ACP  (cytosol_0)
   Genes: Lelliottia_amnigena_S16_bc16__testmultiplegenomes.RAST.CDS.4715

320. FACOAL170(ISO) (rxn05252_c0), EC 6.2.1.3
   ATP + CoA + fa11 => PPi + AMP + fa11coa  (cytosol_0)
   Genes: Lelliottia_amnigena_S16_bc16__testmultiplegenomes.RAST.CDS.350 or Lelliottia_amnigena_S16_bc16__testmultiplegenomes.RAST.CDS.4511 or Lelliottia_amnigena_S16_bc16__testmultiplegenomes.RAST.CDS.351

321. 4-methyl-3-hydroxy-hexanoyl-ACP hydro-lyase (rxn05361_c0), EC 4.2.1.0
   4-methyl-3-hydroxy-hexanoyl-ACP <=> H2O + 4-methyl-trans-hex-2-enoyl-ACP  (cytosol_0)
   Genes: (Lelliottia_amnigena_S16_bc16__testmultiplegenomes.RAST.CDS.1586 or Lelliottia_amnigena_S16_bc16__testmultiplegenomes.RAST.CDS.1587) or Lelliottia_amnigena_S16_bc16__testmultiplegenomes.RAST.CDS.825

322. 4-methyl-trans-hex-2-enoyl-ACP:NAD+ oxidoreductase (A-specific) (rxn05433_c0), EC 1.3.1.0
   NADH + H+ + 4-methyl-trans-hex-2-enoyl-ACP => NAD + 4-methyl-hexanoyl-ACP  (cytosol_0)
   Genes: Lelliottia_amnigena_S16_bc16__testmultiplegenomes.RAST.CDS.4715

323. stearoyl-lipoteichoic acid synthesis (n=24), linked, N-acetylglucosamine substituted (rxn10309_c0), EC 2.7.8.-
   24 UDP-N-acetylglucosamine + Stearoyllipoteichoic acid (n=24), linked, unsubstituted <=> 24 UDP + Stearoyllipoteichoic acid (n=24), linked, N-acetyl-D-glucosamine  (cytosol_0)
   Genes: Lelliottia_amnigena_S16_bc16__testmultiplegenomes.RAST.CDS.2569 or Lelliottia_amnigena_S16_bc16__testmultiplegenomes.RAST.CDS.2570

324. FACOAL150(ISO) (rxn05249_c0), EC 6.2.1.3
   ATP + CoA + fa3 => PPi + AMP + fa3coa  (cytosol_0)
   Genes: Lelliottia_amnigena_S16_bc16__testmultiplegenomes.RAST.CDS.350 or Lelliottia_amnigena_S16_bc16__testmultiplegenomes.RAST.CDS.4511 or Lelliottia_amnigena_S16_bc16__testmultiplegenomes.RAST.CDS.351

325. isohexadecanoyl-lipoteichoic acid synthesis (n=24), linked, N-acetylglucosamine substituted (rxn10315_c0), EC 2.7.8.-
   24 UDP-N-acetylglucosamine + Isohexadecanoyllipoteichoic acid (n=24), linked, unsubstituted <=> 24 UDP + Isohexadecanoyllipoteichoic acid (n=24), linked, N-acetyl-D-glucosamine  (cytosol_0)
   Genes: Lelliottia_amnigena_S16_bc16__testmultiplegenomes.RAST.CDS.2570 or Lelliottia_amnigena_S16_bc16__testmultiplegenomes.RAST.CDS.2569

326. Lysophospholipase L2 (2-acylglycerophosphotidate, n-C14:1) (rxn08819_c0), EC 3.1.1.5
   H2O + 2-tetradec-7-enoyl-sn-glycerol 3-phosphate => 2 H+ + Glycerol-3-phosphate + tetradecenoate  (cytosol_0)
   Genes: Lelliottia_amnigena_S16_bc16__testmultiplegenomes.RAST.CDS.2602

327. murein D,D-endopeptidase (murein4px4px4p) (periplasm) (rxn08898_c0)
   H2O + three disacharide linked murein units (tetrapeptide crosslinked tetrapeptide (A2pm->D-ala) & tetrapeptide corsslinked tetrapeptide (A2pm->D-ala)) (middle of chain) <=> three disacharide linked murein units (tetrapeptide crosslinked tetrapeptide (A2pm->D-ala), one uncrosslinked tetrapaptide) (middle of chain)  (cytosol_0)
   Genes: Lelliottia_amnigena_S16_bc16__testmultiplegenomes.RAST.CDS.960 or Lelliottia_amnigena_S16_bc16__testmultiplegenomes.RAST.CDS.3004 or Lelliottia_amnigena_S16_bc16__testmultiplegenomes.RAST.CDS.4193 or Lelliottia_amnigena_S16_bc16__testmultiplegenomes.RAST.CDS.4194 or Lelliottia_amnigena_S16_bc16__testmultiplegenomes.RAST.CDS.1162 or Lelliottia_amnigena_S16_bc16__testmultiplegenomes.RAST.CDS.3003

328. diacylglycerol kinase (n-C12:0) (rxn08294_c0), EC 2.7.1.107
   ATP + 1,2-Diacyl-sn-glycerol didodecanoyl => ADP + 1,2-didodecanoyl-sn-glycerol 3-phosphate  (cytosol_0)
   Genes: Lelliottia_amnigena_S16_bc16__testmultiplegenomes.RAST.CDS.2107

329. CDP-diacylglycerol synthetase (n-C12:0) (rxn08306_c0), EC 2.7.7.41
   CTP + 1,2-didodecanoyl-sn-glycerol 3-phosphate => PPi + H+ + CDP-1,2-didodecanoylglycerol  (cytosol_0)
   Genes: Lelliottia_amnigena_S16_bc16__testmultiplegenomes.RAST.CDS.1592 or Lelliottia_amnigena_S16_bc16__testmultiplegenomes.RAST.CDS.1593

330. CDP-Diacylglycerol pyrophostatase (n-C12:0) (rxn08199_c0), EC 3.6.1.26
   H2O + CDP-1,2-didodecanoylglycerol => CMP + H+ + 1,2-didodecanoyl-sn-glycerol 3-phosphate  (cytosol_0)
   Genes: Lelliottia_amnigena_S16_bc16__testmultiplegenomes.RAST.CDS.2512

331. FMNH2-dependent monooxygenase (rxn08467_c0), EC 1.14.14.5
   O2 + FMNH2 + Isethionate => H2O + FMN + H+ + Sulfite + Glycolaldehyde  (cytosol_0)
   Genes: Lelliottia_amnigena_S16_bc16__testmultiplegenomes.RAST.CDS.840

332. nucleoside-triphosphatase (XTP) (rxn09012_c0), EC 3.6.1.-, 3.6.1.15
   H2O + XTP => Phosphate + H+ + XDP  (cytosol_0)
   Genes: Lelliottia_amnigena_S16_bc16__testmultiplegenomes.RAST.CDS.1764

333. Gp4G hydrolase (rxn08667_c0)
   H2O + GppppG <=> 2 GDP  (cytosol_0)
   Genes: Lelliottia_amnigena_S16_bc16__testmultiplegenomes.RAST.CDS.1720

334. 6 phospho beta D glucosyl 1 4 D glucose 6 phosphoglucohydrolase (rxn00608_c0), EC 3.2.1.86
   H2O + cellobiose 6-phoshate => D-Glucose + D-glucose-6-phosphate  (cytosol_0)
   Genes: Lelliottia_amnigena_S16_bc16__testmultiplegenomes.RAST.CDS.4040 or Lelliottia_amnigena_S16_bc16__testmultiplegenomes.RAST.CDS.2350 or Lelliottia_amnigena_S16_bc16__testmultiplegenomes.RAST.CDS.3478 or Lelliottia_amnigena_S16_bc16__testmultiplegenomes.RAST.CDS.2608 or Lelliottia_amnigena_S16_bc16__testmultiplegenomes.RAST.CDS.3324 or Lelliottia_amnigena_S16_bc16__testmultiplegenomes.RAST.CDS.3762 or Lelliottia_amnigena_S16_bc16__testmultiplegenomes.RAST.CDS.989

335. 8-methyl-trans-non-2-enoyl-ACP:NAD+ oxidoreductase (A-specific) (rxn05447_c0), EC 1.3.1.0
   NADH + H+ + 8-methyl-trans-non-2-enoyl-ACP => NAD + 8-methyl-nonanoyl-ACP  (cytosol_0)
   Genes: Lelliottia_amnigena_S16_bc16__testmultiplegenomes.RAST.CDS.4715

336. Undecaprenyl-diphospho-N-acetylmuramoyl-(N-acetylglucosamine)- (rxn03409_c0), EC 6.3.1.2
   ATP + NH3 + Undecaprenyl-diphospho-N-acetylmuramoyl--N-acetylglucosamine-L-ala-D-glu-meso-2-6-diaminopimeloyl-D-ala-D-ala => ADP + Phosphate + H+ + Undecaprenyl-diphospho-N-acetylmuramoyl-(N-acetylglucosamine)-L-alanyl-D-glutaminyl-meso-2,6-diaminopimeloyl-D-alanyl-D-alanine  (cytosol_0)
   Genes: Lelliottia_amnigena_S16_bc16__testmultiplegenomes.RAST.CDS.2453

337. rxn04133 (rxn04133_c0)
   H2O + 5-Hydroxyisourate => CO2 + H+ + Allantoin  (cytosol_0)
   Genes: unknown gene

338. 3-hydroxyacyl-[acyl-carrier-protein] dehydratase (n-C14:1) (rxn07977_c0), EC 4.2.1.61
   (R)-3-hydroxy-cis-myristol-7-eoyl-[acyl-carrier protein] <=> H2O + trans-3-cis-7-myristoleoyl-[acyl-carrier protein]  (cytosol_0)
   Genes: (Lelliottia_amnigena_S16_bc16__testmultiplegenomes.RAST.CDS.1586 or Lelliottia_amnigena_S16_bc16__testmultiplegenomes.RAST.CDS.1587) or Lelliottia_amnigena_S16_bc16__testmultiplegenomes.RAST.CDS.825

339. Acetamide amidohydrolase (rxn00231_c0), EC 3.5.1.4
   H2O + Acetamide => NH3 + Acetate  (cytosol_0)
   Genes: Lelliottia_amnigena_S16_bc16__testmultiplegenomes.RAST.CDS.1169 or Lelliottia_amnigena_S16_bc16__testmultiplegenomes.RAST.CDS.1170 or Lelliottia_amnigena_S16_bc16__testmultiplegenomes.RAST.CDS.1546

340. myristoyl-lipoteichoic acid synthesis (n=24), linked, N-acetylglucosamine substituted (rxn10308_c0), EC 2.7.8.-
   24 UDP-N-acetylglucosamine + Myristoyllipoteichoic acid (n=24), linked, unsubstituted <=> 24 UDP + Myristoyllipoteichoic acid (n=24), linked, N-acetyl-D-glucosamine  (cytosol_0)
   Genes: Lelliottia_amnigena_S16_bc16__testmultiplegenomes.RAST.CDS.2570 or Lelliottia_amnigena_S16_bc16__testmultiplegenomes.RAST.CDS.2569

341. 4-amino-2-methyl-5-phosphomethylpyrimidine synthetase (rxn08131_c0)
   H2O + NAD + AIR <=> NADH + 2 Formate + 4 H+ + 4-Amino-5-phosphomethyl-2-methylpyrimidine  (cytosol_0)
   Genes: Lelliottia_amnigena_S16_bc16__testmultiplegenomes.RAST.CDS.2150 or Lelliottia_amnigena_S16_bc16__testmultiplegenomes.RAST.CDS.2151

342. isotetradecanoyl-Diacylglycerol kinase (rxn10255_c0), EC 2.7.1.107
   ATP + 1,2-Diisotetradecanoyl-sn-glycerol <=> ADP + 1,2-diisotetradecanoyl-sn-glycerol 3-phosphate  (cytosol_0)
   Genes: Lelliottia_amnigena_S16_bc16__testmultiplegenomes.RAST.CDS.2107

343. isotetradecanoyl-phosphatidate cytidylyltransferase (rxn10222_c0), EC 2.7.7.41
   CTP + 1,2-diisotetradecanoyl-sn-glycerol 3-phosphate => PPi + H+ + CDP-1,2-diisotetradecanoylglycerol  (cytosol_0)
   Genes: Lelliottia_amnigena_S16_bc16__testmultiplegenomes.RAST.CDS.1592 or Lelliottia_amnigena_S16_bc16__testmultiplegenomes.RAST.CDS.1593

344. isotetradecanoyl-lipoteichoic acid synthesis (n=24), linked, N-acetylglucosamine substituted (rxn10312_c0), EC 2.7.8.-
   24 UDP-N-acetylglucosamine + Isotetradecanoyllipoteichoic acid (n=24), linked, unsubstituted <=> 24 UDP + Isotetradecanoyllipoteichoic acid (n=24), linked, N-acetyl-D-glucosamine  (cytosol_0)
   Genes: Lelliottia_amnigena_S16_bc16__testmultiplegenomes.RAST.CDS.2569 or Lelliottia_amnigena_S16_bc16__testmultiplegenomes.RAST.CDS.2570

345. polyphosphate kinase (rxn00104_c0), EC 2.7.4.1
   ATP + PPi + H+ <=> ADP + Triphosphate  (cytosol_0)
   Genes: Lelliottia_amnigena_S16_bc16__testmultiplegenomes.RAST.CDS.3759

346. Triphosphate phosphohydrolase (rxn00106_c0), EC 3.6.1.1, 3.6.1.25
   H2O + Triphosphate => Phosphate + PPi + 2 H+  (cytosol_0)
   Genes: Lelliottia_amnigena_S16_bc16__testmultiplegenomes.RAST.CDS.3144

347. adenylate kinase (Inorganic triphosphate) (rxn10052_c0)
   AMP + Triphosphate <=> ADP + PPi  (cytosol_0)
   Genes: Lelliottia_amnigena_S16_bc16__testmultiplegenomes.RAST.CDS.1373

348. rxn42230_c0, EC 2.5.1.17
   2 ATP + Reduced-Flavoproteins + 2 Cbi(II) <=> 3 H+ + 2 Triphosphate + 2 Adenosyl cobinamide + Oxidized-Flavoproteins  (cytosol_0)
   Genes: Lelliottia_amnigena_S16_bc16__testmultiplegenomes.RAST.CDS.4690

349. Nucleoside triphosphate pyrophosphorylase (dttp) (rxn09014_c0), EC 3.6.1.-
   H2O + TTP => PPi + 2 H+ + dTMP  (cytosol_0)
   Genes: Lelliottia_amnigena_S16_bc16__testmultiplegenomes.RAST.CDS.3428

350. diacylglycerol kinase (n-C14:0) (rxn08295_c0), EC 2.7.1.107
   ATP + 1,2-Diacyl-sn-glycerol ditetradecanoyl => ADP + 1,2-ditetradecanoyl-sn-glycerol 3-phosphate  (cytosol_0)
   Genes: Lelliottia_amnigena_S16_bc16__testmultiplegenomes.RAST.CDS.2107

351. (S)-2-Aceto-2-hydroxybutanoate pyruvate-lyase (carboxylating) (rxn03194_c0), EC 2.2.1.6
   2-Oxobutyrate + 2-Hydroxyethyl-ThPP <=> TPP + 2-Aceto-2-hydroxybutanoate  (cytosol_0)
   Genes: (Lelliottia_amnigena_S16_bc16__testmultiplegenomes.RAST.CDS.2362 or Lelliottia_amnigena_S16_bc16__testmultiplegenomes.RAST.CDS.1691 or Lelliottia_amnigena_S16_bc16__testmultiplegenomes.RAST.CDS.2554) and (Lelliottia_amnigena_S16_bc16__testmultiplegenomes.RAST.CDS.2361 or Lelliottia_amnigena_S16_bc16__testmultiplegenomes.RAST.CDS.1690 or Lelliottia_amnigena_S16_bc16__testmultiplegenomes.RAST.CDS.2555)

352. 4-(phosphonooxy)threonine:NAD oxidoreductase (rxn11663_c0), EC 1.1.1.262
   NAD + 4-(Phosphonooxy)-threonine => NADH + CO2 + 3-Amino-2-oxopropyl phosphate  (cytosol_0)
   Genes: Lelliottia_amnigena_S16_bc16__testmultiplegenomes.RAST.CDS.1717

353. diacylglycerol kinase (n-C16:1) (rxn08298_c0), EC 2.7.1.107
   ATP + 1,2-Diacyl-sn-glycerol dihexadec-9-enoyl => ADP + 1,2-dihexadec-9-enoyl-sn-glycerol 3-phosphate  (cytosol_0)
   Genes: Lelliottia_amnigena_S16_bc16__testmultiplegenomes.RAST.CDS.2107

354. CDP-diacylglycerol synthetase (n-C16:1) (rxn08310_c0), EC 2.7.7.41
   CTP + 1,2-dihexadec-9-enoyl-sn-glycerol 3-phosphate => PPi + H+ + CDP-1,2-dihexadec-9-enoylglycerol  (cytosol_0)
   Genes: Lelliottia_amnigena_S16_bc16__testmultiplegenomes.RAST.CDS.1592 or Lelliottia_amnigena_S16_bc16__testmultiplegenomes.RAST.CDS.1593

355. CDP-Diacylglycerol pyrophostatase (n-C16:1) (rxn08203_c0), EC 3.6.1.26
   H2O + CDP-1,2-dihexadec-9-enoylglycerol => CMP + H+ + 1,2-dihexadec-9-enoyl-sn-glycerol 3-phosphate  (cytosol_0)
   Genes: Lelliottia_amnigena_S16_bc16__testmultiplegenomes.RAST.CDS.2512

356. 4 amino 4 deoxy alpha L arabinopyranosyl ditrans octacis undecaprenyl phosphate lipid IVA 4 amino 4 deoxy beta L arabinopyranosyltransferase (rxn16615_c0), EC 2.4.2.43
   Lipid IV(A) + Undecaprenyl phosphate alpha-L-Ara4N <=> (2Z,6Z,10Z,14Z,18Z,22Z,26Z,30Z,34E,38E)-3,7,11,15,19,23,27,31,35,39,43-undecamethyltetratetraconta-2,6,10,14,18,22,26,30,34,38,42-undecaen-1-yl phosphate + Lipid IIA  (cytosol_0)
   Genes: Lelliottia_amnigena_S16_bc16__testmultiplegenomes.RAST.CDS.4854 or Lelliottia_amnigena_S16_bc16__testmultiplegenomes.RAST.CDS.4853

357. enterobactin Fe(III) binding (spontaneous) (rxn08502_e0)
   Enterobactin + fe3 => Fe-enterochlin  (extracellular_0)
   Genes: unknown gene

358. enterochelin synthase (rxn13827_c0)
   3 (2,3-Dihydroxybenzoyl)adenylate + 3 (L-Seryl)adenylate <=> 6 AMP + 9 H+ + Enterobactin  (cytosol_0)
   Genes: Lelliottia_amnigena_S16_bc16__testmultiplegenomes.RAST.CDS.1238

359. 2C methyl D erythritol 2 4 cyclodiphosphate dehydratase (rxn05293_c0)
   2-C-methyl-D-erythritol2-4-cyclodiphosphate + H+ + NADH => 1-Hydroxy-2-methyl-2-butenyl 4-diphosphate + H2O + NAD  (cytosol_0)
   Genes: unknown gene

360. LPS heptose kinase I (LPS core synthesis) (rxn08708_c0)
   ATP + heptosyl-heptosyl-kdo2-lipidA => phospho-heptosyl-heptosyl-kdo2-lipidA + ADP + 4 H+  (cytosol_0)
   Genes: unknown gene

361. heptosyltransferase III (LPS core synthesis) (rxn08712_c0)
   ADP-L-glycero-D-manno-heptose + phospho-heptosyl-heptosyl-kdo2-lipidA <=> ADP + heptosyl-phospho-heptosyl-heptosyl-kdo2-lipidA  (cytosol_0)
   Genes: Lelliottia_amnigena_S16_bc16__testmultiplegenomes.RAST.CDS.2260

362. LPS heptose kinase II (LPS core synthesis) (rxn08709_c0)
   heptosyl-phospho-heptosyl-heptosyl-kdo2-lipidA + ATP => ADP + H+ + phospho-heptosyl-phospho-heptosyl-heptosyl-kdo2-lipidA  (cytosol_0)
   Genes: unknown gene

363. 3-deoxy-D-manno-octulosonic acid transferase III (LPS core biosynthesis) (rxn08954_c0)
   CMP-KDO + phospho-heptosyl-phospho-heptosyl-heptosyl-kdo2-lipidA => H+ + kdo-phospho-heptosyl-phospho-heptosyl-heptosyl-kdo2-lipidA + CMP  (cytosol_0)
   Genes: unknown gene

364. rhamnosyltransferase I (LPS core biosynthesis) (rxn09225_c0)
   kdo-phospho-heptosyl-phospho-heptosyl-heptosyl-kdo2-lipidA + 4 H+ + dTDP-rhamnose => dTDP + inner core oligosaccharide lipid A  (cytosol_0)
   Genes: unknown gene

365. glucosyltransferase I (LPS core synthesis) (rxn08618_c0)
   inner core oligosaccharide lipid A + UDP-glucose => UDP + 4 H+ + glucosyl-inner core oligosaccharide lipid A  (cytosol_0)
   Genes: unknown gene

366. galactosyltransferase I (LPS core synthesis) (rxn08583_c0)
   glucosyl-inner core oligosaccharide lipid A + UDP-glucose => UDP + galactosyl-glucosyl-inner core oligosaccharide lipid A  (cytosol_0)
   Genes: unknown gene

367. glucosyltransferase II (LPS core synthesis) (rxn08619_c0)
   galactosyl-glucosyl-inner core oligosaccharide lipid A + UDP-glucose => glucosyl-galactosyl-glucosyl-inner core oligosaccharide lipid A + UDP  (cytosol_0)
   Genes: unknown gene

368. glucosyltransferase III (LPS core synthesis) (rxn08620_c0)
   glucosyl-galactosyl-glucosyl-inner core oligosaccharide lipid A + UDP-glucose => glucosyl-glucosyl-galactosyl-glucosyl-inner core oligosaccharide lipid A + UDP  (cytosol_0)
   Genes: unknown gene

369. heptosyltransferase IV (LPS core synthesis) (rxn08713_c0)
   glucosyl-glucosyl-galactosyl-glucosyl-inner core oligosaccharide lipid A + ADP-L-glycero-D-manno-heptose => ADP + core oligosaccharide lipid A  (cytosol_0)
   Genes: unknown gene

370. pyruvate ferredoxin oxidoreductase (rxn05938_c0), EC 1.2.7.1
   CO2 + Acetyl-CoA + H+ + Reducedferredoxin => CoA + Pyruvate + Oxidizedferredoxin  (cytosol_0)
   Genes: Lelliottia_amnigena_S16_bc16__testmultiplegenomes.RAST.CDS.4768 or Lelliottia_amnigena_S16_bc16__testmultiplegenomes.RAST.CDS.4769 or Lelliottia_amnigena_S16_bc16__testmultiplegenomes.RAST.CDS.4767

371. hydrogen ferredoxin oxidoreductase (rxn05759_c0), EC 1.12.7.2, 1.12.99.-
   2 H+ + 2 Reducedferredoxin <=> 2 Oxidizedferredoxin + H2  (cytosol_0)
   Genes: Lelliottia_amnigena_S16_bc16__testmultiplegenomes.RAST.CDS.1350 or Lelliottia_amnigena_S16_bc16__testmultiplegenomes.RAST.CDS.1726 or Lelliottia_amnigena_S16_bc16__testmultiplegenomes.RAST.CDS.1727 or Lelliottia_amnigena_S16_bc16__testmultiplegenomes.RAST.CDS.933 or Lelliottia_amnigena_S16_bc16__testmultiplegenomes.RAST.CDS.936

372. Ferredoxin:NADP+ oxidoreductase (rxn14159_c0), EC 1.18.1.2
   NADPH + 2 Oxidizedferredoxin => NADP + H+ + 2 Reducedferredoxin  (cytosol_0)
   Genes: Lelliottia_amnigena_S16_bc16__testmultiplegenomes.RAST.CDS.2517

373. Ferredoxin:NADP+ oxidoreductase (rxn05937_c0), EC 1.18.1.2
   NADP + H+ + Reducedferredoxin => NADPH + Oxidizedferredoxin  (cytosol_0)
   Genes: Lelliottia_amnigena_S16_bc16__testmultiplegenomes.RAST.CDS.2517

374. biotin-carboxyl-carrier-protein:carbon-dioxide ligase (ADP-forming) (rxn06672_c0), EC 6.3.4.14
   ATP + H2CO3 + Holo-[carboxylase] => ADP + Phosphate + H+ + Carboxybiotin-carboxyl-carrier protein  (cytosol_0)
   Genes: (Lelliottia_amnigena_S16_bc16__testmultiplegenomes.RAST.CDS.2632 or Lelliottia_amnigena_S16_bc16__testmultiplegenomes.RAST.CDS.2631) and Lelliottia_amnigena_S16_bc16__testmultiplegenomes.RAST.CDS.2917 and Lelliottia_amnigena_S16_bc16__testmultiplegenomes.RAST.CDS.2916

375. Acetyl-CoA:carbon-dioxide ligase (ADP-forming) (rxn06673_c0), EC 6.4.1.2
   Acetyl-CoA + Carboxybiotin-carboxyl-carrier protein => Malonyl-CoA + Holo-[carboxylase]  (cytosol_0)
   Genes: Lelliottia_amnigena_S16_bc16__testmultiplegenomes.RAST.CDS.1581 and Lelliottia_amnigena_S16_bc16__testmultiplegenomes.RAST.CDS.3882

376. reduced riboflavin NAD plus oxidoreductase (rxn08521_c0), EC 1.5.1.30, 1.5.1.41
   NADH + 2 H+ + Riboflavin <=> NAD + Reduced riboflavin  (cytosol_0)
   Genes: Lelliottia_amnigena_S16_bc16__testmultiplegenomes.RAST.CDS.2622

377. reduced-riboflavin:NADP+ oxidoreductase (rxn03976_c0), EC 1.5.1.30, 1.5.1.41
   NADP + Reduced riboflavin <=> NADPH + 2 H+ + Riboflavin  (cytosol_0)
   Genes: Lelliottia_amnigena_S16_bc16__testmultiplegenomes.RAST.CDS.2622